Organism: Trifolium pratense
Source: PlantRegMap
Method: promoter motif matches that lie in conserved elements or pass the FunTFBS conservation filter

Targets with a functional binding site (FunTFBS) (22):
Tp57577_TGAC_v2_gene2213, Tp57577_TGAC_v2_gene19944, Tp57577_TGAC_v2_gene29430, Tp57577_TGAC_v2_gene24263, Tp57577_TGAC_v2_gene10567, Tp57577_TGAC_v2_gene8797, Tp57577_TGAC_v2_gene33360, Tp57577_TGAC_v2_gene10594, Tp57577_TGAC_v2_gene24692, Tp57577_TGAC_v2_gene17403, Tp57577_TGAC_v2_gene2776, Tp57577_TGAC_v2_gene26875, Tp57577_TGAC_v2_gene33388, Tp57577_TGAC_v2_gene29001, Tp57577_TGAC_v2_gene18249, Tp57577_TGAC_v2_gene17862, Tp57577_TGAC_v2_gene26458, Tp57577_TGAC_v2_gene4762, Tp57577_TGAC_v2_gene26911, Tp57577_TGAC_v2_gene9859, Tp57577_TGAC_v2_gene3619, Tp57577_TGAC_v2_gene38855

Targets with a motif in a conserved element (49):
Tp57577_TGAC_v2_gene14026, Tp57577_TGAC_v2_gene30378, Tp57577_TGAC_v2_gene37008, Tp57577_TGAC_v2_gene2969, Tp57577_TGAC_v2_gene38778, Tp57577_TGAC_v2_gene28353, Tp57577_TGAC_v2_gene30555, Tp57577_TGAC_v2_gene26173, Tp57577_TGAC_v2_gene11582, Tp57577_TGAC_v2_gene35444, Tp57577_TGAC_v2_gene9449, Tp57577_TGAC_v2_gene20073, Tp57577_TGAC_v2_gene6195, Tp57577_TGAC_v2_gene8420, Tp57577_TGAC_v2_gene13131, Tp57577_TGAC_v2_gene39000, Tp57577_TGAC_v2_gene18398, Tp57577_TGAC_v2_gene19101, Tp57577_TGAC_v2_gene23299, Tp57577_TGAC_v2_gene6715, Tp57577_TGAC_v2_gene19576, Tp57577_TGAC_v2_gene11597, Tp57577_TGAC_v2_gene35960, Tp57577_TGAC_v2_gene3194, Tp57577_TGAC_v2_gene14305,
Tp57577_TGAC_v2_gene25919, Tp57577_TGAC_v2_gene5477, Tp57577_TGAC_v2_gene37588, Tp57577_TGAC_v2_gene21565, Tp57577_TGAC_v2_gene27724, Tp57577_TGAC_v2_gene3178, Tp57577_TGAC_v2_gene11652, Tp57577_TGAC_v2_gene7742, Tp57577_TGAC_v2_gene37759, Tp57577_TGAC_v2_gene19088, Tp57577_TGAC_v2_gene5346, Tp57577_TGAC_v2_gene5425, Tp57577_TGAC_v2_gene36279, Tp57577_TGAC_v2_gene4444, Tp57577_TGAC_v2_gene9642, Tp57577_TGAC_v2_gene3144, Tp57577_TGAC_v2_gene1367, Tp57577_TGAC_v2_gene25830, Tp57577_TGAC_v2_gene12705, Tp57577_TGAC_v2_gene38352, Tp57577_TGAC_v2_gene15753, Tp57577_TGAC_v2_gene27730, Tp57577_TGAC_v2_gene24219, Tp57577_TGAC_v2_gene23233

Regulon: Tp57577_TGAC_v2_gene33748 targets
